Non-phosphorylated Entner-Doudoroff pathway in Candidatus Bathyarchaeum

Genome GCA_020344315.1 (Other_Archaea); 1 of 11 orthologous groups present.

- Gdh, Glucose 1-dehydrogenase (COG1063; EC 1.1.1.47): JSW14_07110 (UCC58114.1, 342 aa)
  (1) D-glucose + NADP(+) = D-glucono-1,5-lactone + NADPH + H(+). (2) D-glucose + NAD(+) = D-glucono-1,5-lactone + NADH + H(+)
Not found in this genome: Gld (COG2303), Gnl (COG3386), GntK (COG3265), GntF (COG1070), Gad (COG4948), CutA (COG1529), CutB (COG1319), CutC (COG2080), GckA (COG2379), GarK (COG1929)
